Organism: Spirodela intermedia. Proteins placed by automatic annotation (unreviewed entries).

Member: molybdopterin synthase (EC 2.8.1.12). Genes: SI7747_14017602 (A0A7I8LET7)
  2 [molybdopterin-synthase sulfur-carrier protein]-C-terminal-Gly-aminoethanethioate + cyclic pyranopterin phosphate + H2O = molybdopterin + 2 [molybdopterin-synthase sulfur-carrier protein]-C-terminal Gly-Gly + 2 H(+) [RHEA:26333]
Member: molybdopterin molybdotransferase (EC 2.10.1.1); molybdopterin adenylyltransferase (EC 2.7.7.75). Genes: SI8410_05006793 (A0A7I8KED4)
  adenylyl-molybdopterin + molybdate = Mo-molybdopterin + AMP + H(+) [RHEA:35047]
  molybdopterin + ATP + H(+) = adenylyl-molybdopterin + diphosphate [RHEA:31331]
Member: molybdopterin-synthase adenylyltransferase (EC 2.7.7.80); molybdopterin synthase sulfurtransferase (EC 2.8.1.11). Genes: MOCS3 (SI8410_06008425, A0A7I8KJ59)
  [molybdopterin-synthase sulfur-carrier protein]-C-terminal Gly-Gly + ATP + H(+) = [molybdopterin-synthase sulfur-carrier protein]-C-terminal Gly-Gly-AMP + diphosphate [RHEA:43616]
  [molybdopterin-synthase sulfur-carrier protein]-C-terminal Gly-Gly-AMP + S-sulfanyl-L-cysteinyl-[cysteine desulfurase] + AH2 = [molybdopterin-synthase sulfur-carrier protein]-C-terminal-Gly-aminoethanethioate + L-cysteinyl-[cysteine desulfurase] + A + AMP + 2 H(+) [RHEA:48612]
Member: GTP 3',8-cyclase (EC 4.1.99.22). Genes: SI8410_16020169 (A0A7I8LHI9)
  GTP + AH2 + S-adenosyl-L-methionine = (8S)-3',8-cyclo-7,8-dihydroguanosine 5'-triphosphate + 5'-deoxyadenosine + L-methionine + A + H(+) [RHEA:49576]
Member: cyclic pyranopterin monophosphate synthase (EC 4.6.1.17). Genes: SI8410_08011430 (A0A7I8KTE8)
  (8S)-3',8-cyclo-7,8-dihydroguanosine 5'-triphosphate = cyclic pyranopterin phosphate + diphosphate [RHEA:49580]
Other members. Genes: SI8410_11015266 (A0A7I8L5J1)

Pathway: molybdopterin biosynthesis (cofactor biosynthesis) in Spirodela intermedia.
